Organism: Lotus japonicus
Source: MapMan bin assignment (PLAZA 5.0)

Genes assigned to this bin (3):
- Lj4g0011847
- Lj2g0022367
- Lj4g0027136

MapMan bin: Protein modification > phosphorylation > bifunctional protein kinase and mRNA endoribonuclease (IRE)
Identifier: 18.4.12
Parent bin: Protein modification > phosphorylation
